chlorophyll a biosynthesis II

Organism: Zea mays Ki3
Source: MaizeGDB_E2P2_Ki3 E2P2 pathway table (computationally predicted pathway/genome database)

Identifier: PWY-5064
Pathway class: Chlorophyll a Biosynthesis
Linked pathways: geranylgeranyl diphosphate -> geranylgeranyl diphosphate biosynthesis
Evidence in the reference record: computational

Summary (from the reference record of this pathway):
General Information: Chlorophyll a (Chla) and chlorophyll b (Chlb) are the light harvesting pigments that function to capture photons and transfer them to the reaction centers. Chla and Chlb share the same structure except for the side chain at C-7 which is a methyl group in Chla and a formyl group in Chlb. This pathway describes the biosynthesis of Chla biosynthesis via the esterification of chlorophyllide a with geranylgeranyl diphosphate diphosphate. This esterification step is followed by several steps of reduction leading to the formation of chlorophyll a [PMID 9492312].

Reactions in order:
1. 3,8-divinyl chlorophyllide a + NADPH + H+ => chlorophyllide a + NADP+ (EC 1.3.1.75; RXN-5286)
   enzyme: 3,8-divinyl protochlorophyllide a 8-vinyl-reductase (NADPH), encoded by Zm00029ab017350, Zm00029ab235380
2. H+ + chlorophyllide a + geranylgeranyl diphosphate => geranylgeranyl chlorophyll a + diphosphate (EC 2.5.1.62; RXN-7663)
   enzyme: chlorophyll synthase, encoded by Zm00029ab300150
3. geranylgeranyl chlorophyll a + NADPH + H+ => dihydrogeranylgeranyl chlorophyll a + NADP+ (EC 1.3.1; RXN-7664)
   no enzyme is linked to this step in the database
4. dihydrogeranylgeranyl chlorophyll a + NADPH + H+ => tetrahydrogeranylgeranyl chlorophyll a + NADP+ (EC 1.3.1; RXN-7665)
   no enzyme is linked to this step in the database
5. tetrahydrogeranylgeranyl chlorophyll a + NADPH + H+ => chlorophyll a + NADP+ (EC 1.3.1; RXN-7666)
   no enzyme is linked to this step in the database

Genes (3): Zm00029ab017350, Zm00029ab235380, Zm00029ab300150
